XMP biosynthesis via de novo pathway in Acinetobacter silvestris

Class: Purine metabolism. Proteins placed by automatic annotation (unreviewed entries).

Sub-pathway: XMP from IMP
Step 1 of 1: IMP dehydrogenase (EC 1.1.1.205). Genes: guaB (B9T28_11915, A0A1Y3CB09)
  IMP + NAD(+) + H2O = XMP + NADH + H(+) [RHEA:11708]
